Peptidoglycan biosynthesis in Roseovarius atlanticus

Class: Cell wall biogenesis. Proteins placed by automatic annotation (unreviewed entries).

Member: D-alanine--D-alanine ligase (EC 6.3.2.4). Genes: ddl (XM53_02685, A0A0T5P0G9)
  2 D-alanine + ATP = D-alanyl-D-alanine + ADP + phosphate + H(+) [RHEA:11224]
Member: UDP-N-acetylmuramate dehydrogenase (EC 1.3.1.98). Genes: murB (XM53_02690, A0A0T5P0I0)
  UDP-N-acetyl-alpha-D-muramate + NADP(+) = UDP-N-acetyl-3-O-(1-carboxyvinyl)-alpha-D-glucosamine + NADPH + H(+) [RHEA:12248]
Member: glutamate racemase (EC 5.1.1.3). Genes: murI (XM53_12725, A0A0T5NT47)
  L-glutamate = D-glutamate [RHEA:12813]
Member: UDP-N-acetylmuramoyl-L-alanine--D-glutamate ligase (EC 6.3.2.9). Genes: murD (XM53_02735, A0A0T5P0H4)
  UDP-N-acetyl-alpha-D-muramoyl-L-alanine + D-glutamate + ATP = UDP-N-acetyl-alpha-D-muramoyl-L-alanyl-D-glutamate + ADP + phosphate + H(+) [RHEA:16429]
Member: UDP-N-acetylglucosamine 1-carboxyvinyltransferase (EC 2.5.1.7). Genes: murA (XM53_07875, A0A0T5NVU8)
  phosphoenolpyruvate + UDP-N-acetyl-alpha-D-glucosamine = UDP-N-acetyl-3-O-(1-carboxyvinyl)-alpha-D-glucosamine + phosphate [RHEA:18681]
Member: UDP-N-acetylmuramate--L-alanine ligase (EC 6.3.2.8). Genes: murC (XM53_02705, A0A0T5P0G0)
  UDP-N-acetyl-alpha-D-muramate + L-alanine + ATP = UDP-N-acetyl-alpha-D-muramoyl-L-alanine + ADP + phosphate + H(+) [RHEA:23372]
Member: UDP-N-acetylmuramoyl-L-alanyl-D-glutamate--2,6-diaminopimelate ligase (EC 6.3.2.13). Genes: murE (XM53_02760, A0A0T5P0I6)
  UDP-N-acetyl-alpha-D-muramoyl-L-alanyl-D-glutamate + meso-2,6-diaminopimelate + ATP = UDP-N-acetyl-alpha-D-muramoyl-L-alanyl-gamma-D-glutamyl-meso-2,6-diaminopimelate + ADP + phosphate + H(+) [RHEA:23676]
Member: peptidoglycan glycosyltransferase (EC 2.4.99.28). Genes: XM53_12935 (A0A0T5NTM5), mrdB (XM53_07905, A0A0T5NWD1), XM53_04315 (A0A0T5NY05), XM53_04780 (A0A0T5NY87), mtgA (XM53_03670, A0A0T5NYC6)
  [GlcNAc-(1->4)-Mur2Ac(oyl-L-Ala-gamma-D-Glu-L-Lys-D-Ala-D-Ala)](n)-di-trans,octa-cis-undecaprenyl diphosphate + beta-D-GlcNAc-(1->4)-Mur2Ac(oyl-L-Ala-gamma-D-Glu-L-Lys-D-Ala-D-Ala)-di-trans,octa-cis-undecaprenyl diphosphate = [GlcNAc-(1->4)-Mur2Ac(oyl-L-Ala-gamma-D-Glu-L-Lys-D-Ala-D-Ala)](n+1)-di-trans,octa-cis-undecaprenyl diphosphate + di-trans,octa-cis-undecaprenyl diphosphate + H(+) [RHEA:23708]
Member: UDP-N-acetylmuramoyl-tripeptide--D-alanyl-D-alanine ligase (EC 6.3.2.10). Genes: murF (XM53_02755, A0A0T5P0M0)
  D-alanyl-D-alanine + UDP-N-acetyl-alpha-D-muramoyl-L-alanyl-gamma-D-glutamyl-meso-2,6-diaminopimelate + ATP = UDP-N-acetyl-alpha-D-muramoyl-L-alanyl-gamma-D-glutamyl-meso-2,6-diaminopimeloyl-D-alanyl-D-alanine + ADP + phosphate + H(+) [RHEA:28374]
Member: phospho-N-acetylmuramoyl-pentapeptide-transferase (EC 2.7.8.13). Genes: mraY (XM53_02750, A0A0T5P0H8)
  UDP-N-acetyl-alpha-D-muramoyl-L-alanyl-gamma-D-glutamyl-meso-2,6-diaminopimeloyl-D-alanyl-D-alanine + di-trans,octa-cis-undecaprenyl phosphate = di-trans,octa-cis-undecaprenyl diphospho-N-acetyl-alpha-D-muramoyl-L-alanyl-D-glutamyl-meso-2,6-diaminopimeloyl-D-alanyl-D-alanine + UMP [RHEA:28386]
Member: undecaprenyldiphospho-muramoylpentapeptide beta-N-acetylglucosaminyltransferase (EC 2.4.1.227). Genes: murG (XM53_02710, A0A0T5P0K9)
  di-trans,octa-cis-undecaprenyl diphospho-N-acetyl-alpha-D-muramoyl-L-alanyl-D-glutamyl-meso-2,6-diaminopimeloyl-D-alanyl-D-alanine + UDP-N-acetyl-alpha-D-glucosamine = di-trans,octa-cis-undecaprenyl diphospho-[N-acetyl-alpha-D-glucosaminyl-(1->4)]-N-acetyl-alpha-D-muramoyl-L-alanyl-D-glutamyl-meso-2,6-diaminopimeloyl-D-alanyl-D-alanine + UDP + H(+) [RHEA:31227]
Other members. Genes: XM53_21840 (A0A0T5NMR8), XM53_21400 (A0A0T5NP27), XM53_19890 (A0A0T5NPN2), XM53_18270 (A0A0T5NQ17), XM53_16810 (A0A0T5NR48), XM53_16800 (A0A0T5NR91), XM53_16225 (A0A0T5NS43), murJ (XM53_10675, A0A0T5NUD1), XM53_06655 (A0A0T5NX67), XM53_02000 (A0A0T5P077), XM53_00575 (A0A0T5P105), XM53_03025 (A0A0T5P131)
